# Pavir.9KG608700 targets (part 1 of 3)

Organism: Panicum virgatum
Source: PlantRegMap

Genes with the motif in their promoter (3798):
Pavir.1KG004200, Pavir.1KG004400, Pavir.1KG006000, Pavir.1KG009500, Pavir.1KG010400, Pavir.1KG011100, Pavir.1KG011800, Pavir.1KG012000, Pavir.1KG012100, Pavir.1KG014900, Pavir.1KG016000, Pavir.1KG021100, Pavir.1KG021900, Pavir.1KG031900, Pavir.1KG033400, Pavir.1KG034600, Pavir.1KG042800, Pavir.1KG051300, Pavir.1KG053900, Pavir.1KG055400, Pavir.1KG070600, Pavir.1KG072700, Pavir.1KG073900, Pavir.1KG074700, Pavir.1KG076200,
Pavir.1KG078000, Pavir.1KG079100, Pavir.1KG079800, Pavir.1KG083800, Pavir.1KG085300, Pavir.1KG087100, Pavir.1KG090700, Pavir.1KG095000, Pavir.1KG095900, Pavir.1KG097900, Pavir.1KG099800, Pavir.1KG104000, Pavir.1KG105800, Pavir.1KG107100, Pavir.1KG108300, Pavir.1KG111300, Pavir.1KG115000, Pavir.1KG120800, Pavir.1KG126700, Pavir.1KG131900, Pavir.1KG135400, Pavir.1KG135700, Pavir.1KG136500, Pavir.1KG137400, Pavir.1KG138300,
Pavir.1KG140900, Pavir.1KG144100, Pavir.1KG144400, Pavir.1KG146500, Pavir.1KG147800, Pavir.1KG149600, Pavir.1KG151400, Pavir.1KG153700, Pavir.1KG158800, Pavir.1KG165200, Pavir.1KG171400, Pavir.1KG175900, Pavir.1KG176300, Pavir.1KG186800, Pavir.1KG186900, Pavir.1KG187100, Pavir.1KG188200, Pavir.1KG196400, Pavir.1KG196700, Pavir.1KG198000, Pavir.1KG199400, Pavir.1KG199500, Pavir.1KG204700, Pavir.1KG204800, Pavir.1KG208200,
Pavir.1KG216100, Pavir.1KG217100, Pavir.1KG224400, Pavir.1KG226700, Pavir.1KG227200, Pavir.1KG227300, Pavir.1KG238000, Pavir.1KG242300, Pavir.1KG246200, Pavir.1KG246600, Pavir.1KG247200, Pavir.1KG247800, Pavir.1KG253000, Pavir.1KG254600, Pavir.1KG257400, Pavir.1KG257700, Pavir.1KG262700, Pavir.1KG263200, Pavir.1KG263500, Pavir.1KG269900, Pavir.1KG271200, Pavir.1KG271900, Pavir.1KG272300, Pavir.1KG276900, Pavir.1KG282300,
Pavir.1KG283800, Pavir.1KG285300, Pavir.1KG293300, Pavir.1KG299600, Pavir.1KG302400, Pavir.1KG317300, Pavir.1KG320600, Pavir.1KG322600, Pavir.1KG323000, Pavir.1KG323600, Pavir.1KG325400, Pavir.1KG330500, Pavir.1KG331900, Pavir.1KG332500, Pavir.1KG334100, Pavir.1KG337800, Pavir.1KG342700, Pavir.1KG344200, Pavir.1KG345900, Pavir.1KG347600, Pavir.1KG348100, Pavir.1KG350400, Pavir.1KG352000, Pavir.1KG352900, Pavir.1KG353500,
Pavir.1KG353900, Pavir.1KG357800, Pavir.1KG358500, Pavir.1KG358800, Pavir.1KG361700, Pavir.1KG362600, Pavir.1KG365100, Pavir.1KG365200, Pavir.1KG365700, Pavir.1KG372000, Pavir.1KG372600, Pavir.1KG375500, Pavir.1KG377400, Pavir.1KG378800, Pavir.1KG381900, Pavir.1KG387100, Pavir.1KG389400, Pavir.1KG392500, Pavir.1KG392900, Pavir.1KG393300, Pavir.1KG394300, Pavir.1KG396900, Pavir.1KG402300, Pavir.1KG404700, Pavir.1KG413300,
Pavir.1KG414300, Pavir.1KG415000, Pavir.1KG421300, Pavir.1KG421700, Pavir.1KG424200, Pavir.1KG426200, Pavir.1KG428500, Pavir.1KG429800, Pavir.1KG432800, Pavir.1KG433700, Pavir.1KG434400, Pavir.1KG436200, Pavir.1KG439100, Pavir.1KG440400, Pavir.1KG443300, Pavir.1KG446900, Pavir.1KG447800, Pavir.1KG451600, Pavir.1KG459900, Pavir.1KG460100, Pavir.1KG463300, Pavir.1KG469400, Pavir.1KG473000, Pavir.1KG486800, Pavir.1KG490400,
Pavir.1KG490500, Pavir.1KG497700, Pavir.1KG498600, Pavir.1KG499300, Pavir.1KG501600, Pavir.1KG506600, Pavir.1KG510100, Pavir.1KG512400, Pavir.1KG512500, Pavir.1KG520100, Pavir.1KG525600, Pavir.1KG529700, Pavir.1KG530600, Pavir.1KG535000, Pavir.1KG535600, Pavir.1KG536300, Pavir.1KG539000, Pavir.1KG539400, Pavir.1KG549000, Pavir.1KG549500, Pavir.1KG549600, Pavir.1KG551300, Pavir.1KG554600, Pavir.1KG556100, Pavir.1NG002900,
Pavir.1NG003200, Pavir.1NG003600, Pavir.1NG003700, Pavir.1NG005400, Pavir.1NG006200, Pavir.1NG008000, Pavir.1NG008700, Pavir.1NG010500, Pavir.1NG012600, Pavir.1NG012800, Pavir.1NG013600, Pavir.1NG014300, Pavir.1NG014900, Pavir.1NG016300, Pavir.1NG017300, Pavir.1NG017400, Pavir.1NG017700, Pavir.1NG017800, Pavir.1NG025100, Pavir.1NG026400, Pavir.1NG028500, Pavir.1NG032500, Pavir.1NG032700, Pavir.1NG035900, Pavir.1NG040800,
Pavir.1NG046000, Pavir.1NG060500, Pavir.1NG061900, Pavir.1NG067900, Pavir.1NG076500, Pavir.1NG080500, Pavir.1NG084700, Pavir.1NG084900, Pavir.1NG088100, Pavir.1NG089400, Pavir.1NG090100, Pavir.1NG092700, Pavir.1NG093300, Pavir.1NG094400, Pavir.1NG095900, Pavir.1NG098400, Pavir.1NG106500, Pavir.1NG106600, Pavir.1NG108200, Pavir.1NG109900, Pavir.1NG111600, Pavir.1NG111700, Pavir.1NG115100, Pavir.1NG131700, Pavir.1NG135100,
Pavir.1NG139900, Pavir.1NG140100, Pavir.1NG141100, Pavir.1NG142100, Pavir.1NG142300, Pavir.1NG143600, Pavir.1NG144900, Pavir.1NG146400, Pavir.1NG147400, Pavir.1NG151200, Pavir.1NG154400, Pavir.1NG160000, Pavir.1NG160200, Pavir.1NG166000, Pavir.1NG171500, Pavir.1NG173000, Pavir.1NG179200, Pavir.1NG183000, Pavir.1NG185100, Pavir.1NG191900, Pavir.1NG195700, Pavir.1NG196700, Pavir.1NG200000, Pavir.1NG200400, Pavir.1NG204300,
Pavir.1NG205500, Pavir.1NG206800, Pavir.1NG207300, Pavir.1NG209900, Pavir.1NG212200, Pavir.1NG212300, Pavir.1NG212700, Pavir.1NG214000, Pavir.1NG215500, Pavir.1NG215600, Pavir.1NG221600, Pavir.1NG224500, Pavir.1NG225300, Pavir.1NG227600, Pavir.1NG231800, Pavir.1NG232600, Pavir.1NG238900, Pavir.1NG240300, Pavir.1NG240600, Pavir.1NG245000, Pavir.1NG246100, Pavir.1NG254600, Pavir.1NG255200, Pavir.1NG259600, Pavir.1NG266700,
Pavir.1NG266800, Pavir.1NG284700, Pavir.1NG288000, Pavir.1NG288100, Pavir.1NG291000, Pavir.1NG294700, Pavir.1NG295600, Pavir.1NG297200, Pavir.1NG298100, Pavir.1NG300100, Pavir.1NG300700, Pavir.1NG303800, Pavir.1NG306500, Pavir.1NG315000, Pavir.1NG319100, Pavir.1NG321900, Pavir.1NG323900, Pavir.1NG324200, Pavir.1NG325200, Pavir.1NG326000, Pavir.1NG333800, Pavir.1NG335600, Pavir.1NG336300, Pavir.1NG338900, Pavir.1NG341800,
Pavir.1NG344700, Pavir.1NG346500, Pavir.1NG349700, Pavir.1NG351300, Pavir.1NG354400, Pavir.1NG355000, Pavir.1NG357500, Pavir.1NG358000, Pavir.1NG358800, Pavir.1NG360200, Pavir.1NG364500, Pavir.1NG364600, Pavir.1NG366800, Pavir.1NG374700, Pavir.1NG381400, Pavir.1NG391500, Pavir.1NG392200, Pavir.1NG394000, Pavir.1NG394200, Pavir.1NG394800, Pavir.1NG395300, Pavir.1NG397900, Pavir.1NG399200, Pavir.1NG402800, Pavir.1NG404300,
Pavir.1NG407200, Pavir.1NG415300, Pavir.1NG423500, Pavir.1NG425100, Pavir.1NG425600, Pavir.1NG426000, Pavir.1NG426700, Pavir.1NG430900, Pavir.1NG433000, Pavir.1NG434200, Pavir.1NG438500, Pavir.1NG443400, Pavir.1NG446700, Pavir.1NG447300, Pavir.1NG447800, Pavir.1NG448000, Pavir.1NG448700, Pavir.1NG449200, Pavir.1NG449800, Pavir.1NG452600, Pavir.1NG459900, Pavir.1NG460300, Pavir.1NG463400, Pavir.1NG464200, Pavir.1NG466000,
Pavir.1NG469600, Pavir.1NG472200, Pavir.1NG474100, Pavir.1NG475600, Pavir.1NG476300, Pavir.1NG481300, Pavir.1NG485500, Pavir.1NG488200, Pavir.1NG488600, Pavir.1NG493000, Pavir.1NG493100, Pavir.1NG494200, Pavir.1NG494800, Pavir.1NG498600, Pavir.1NG499000, Pavir.1NG505400, Pavir.1NG505500, Pavir.1NG507100, Pavir.1NG509900, Pavir.1NG512300, Pavir.1NG514500, Pavir.1NG515500, Pavir.1NG518700, Pavir.1NG520300, Pavir.1NG524300,
Pavir.1NG532000, Pavir.1NG535200, Pavir.1NG541700, Pavir.1NG541900, Pavir.1NG544400, Pavir.1NG545800, Pavir.1NG545900, Pavir.1NG546200, Pavir.1NG549100, Pavir.1NG549500, Pavir.1NG550200, Pavir.1NG550900, Pavir.1NG551500, Pavir.1NG553500, Pavir.1NG553900, Pavir.1NG557100, Pavir.1NG558600, Pavir.1NG558700, Pavir.1NG559400, Pavir.1NG564900, Pavir.2KG000100, Pavir.2KG004200, Pavir.2KG005900, Pavir.2KG009600, Pavir.2KG010200,
Pavir.2KG010500, Pavir.2KG013000, Pavir.2KG013200, Pavir.2KG017100, Pavir.2KG018600, Pavir.2KG024600, Pavir.2KG025300, Pavir.2KG034600, Pavir.2KG036900, Pavir.2KG043200, Pavir.2KG044000, Pavir.2KG044800, Pavir.2KG045900, Pavir.2KG050900, Pavir.2KG054000, Pavir.2KG054600, Pavir.2KG058400, Pavir.2KG061300, Pavir.2KG076800, Pavir.2KG077600, Pavir.2KG080300, Pavir.2KG080500, Pavir.2KG082400, Pavir.2KG082900, Pavir.2KG085600,
Pavir.2KG086600, Pavir.2KG087200, Pavir.2KG087700, Pavir.2KG091100, Pavir.2KG092000, Pavir.2KG092500, Pavir.2KG094900, Pavir.2KG095600, Pavir.2KG095700, Pavir.2KG097800, Pavir.2KG098500, Pavir.2KG100400, Pavir.2KG101800, Pavir.2KG103600, Pavir.2KG107100, Pavir.2KG109700, Pavir.2KG110500, Pavir.2KG111500, Pavir.2KG111600, Pavir.2KG111800, Pavir.2KG112200, Pavir.2KG114400, Pavir.2KG121200, Pavir.2KG124300, Pavir.2KG124500,
Pavir.2KG127400, Pavir.2KG129800, Pavir.2KG130600, Pavir.2KG133500, Pavir.2KG137100, Pavir.2KG139600, Pavir.2KG143500, Pavir.2KG154300, Pavir.2KG158100, Pavir.2KG160900, Pavir.2KG173100, Pavir.2KG173300, Pavir.2KG173500, Pavir.2KG175300, Pavir.2KG180900, Pavir.2KG182500, Pavir.2KG185200, Pavir.2KG185300, Pavir.2KG189600, Pavir.2KG194000, Pavir.2KG194700, Pavir.2KG196400, Pavir.2KG197900, Pavir.2KG200000, Pavir.2KG203900,
Pavir.2KG204600, Pavir.2KG210100, Pavir.2KG213000, Pavir.2KG215500, Pavir.2KG216300, Pavir.2KG218300, Pavir.2KG219000, Pavir.2KG220100, Pavir.2KG220400, Pavir.2KG220600, Pavir.2KG224500, Pavir.2KG224800, Pavir.2KG227000, Pavir.2KG235000, Pavir.2KG238600, Pavir.2KG240500, Pavir.2KG242100, Pavir.2KG243000, Pavir.2KG243700, Pavir.2KG244800, Pavir.2KG248300, Pavir.2KG251800, Pavir.2KG254500, Pavir.2KG255400, Pavir.2KG256400,
Pavir.2KG262100, Pavir.2KG263200, Pavir.2KG263600, Pavir.2KG266900, Pavir.2KG268400, Pavir.2KG271500, Pavir.2KG274300, Pavir.2KG276000, Pavir.2KG277300, Pavir.2KG277900, Pavir.2KG278600, Pavir.2KG278800, Pavir.2KG279100, Pavir.2KG279400, Pavir.2KG281300, Pavir.2KG282100, Pavir.2KG286000, Pavir.2KG287200, Pavir.2KG288300, Pavir.2KG288400, Pavir.2KG288500, Pavir.2KG288600, Pavir.2KG289400, Pavir.2KG292300, Pavir.2KG292400,
Pavir.2KG294500, Pavir.2KG295000, Pavir.2KG295400, Pavir.2KG296300, Pavir.2KG298400, Pavir.2KG306500, Pavir.2KG307100, Pavir.2KG308700, Pavir.2KG308800, Pavir.2KG311100, Pavir.2KG311700, Pavir.2KG312500, Pavir.2KG313100, Pavir.2KG314400, Pavir.2KG316200, Pavir.2KG333300, Pavir.2KG335300, Pavir.2KG335500, Pavir.2KG340400, Pavir.2KG341700, Pavir.2KG350200, Pavir.2KG353700, Pavir.2KG355100, Pavir.2KG356200, Pavir.2KG361100,
Pavir.2KG361900, Pavir.2KG363700, Pavir.2KG366200, Pavir.2KG368100, Pavir.2KG369500, Pavir.2KG369800, Pavir.2KG371800, Pavir.2KG375500, Pavir.2KG379200, Pavir.2KG382100, Pavir.2KG382200, Pavir.2KG383200, Pavir.2KG388400, Pavir.2KG388500, Pavir.2KG389900, Pavir.2KG392100, Pavir.2KG400400, Pavir.2KG402100, Pavir.2KG402900, Pavir.2KG412100, Pavir.2KG418300, Pavir.2KG418900, Pavir.2KG420200, Pavir.2KG420800, Pavir.2KG426000,
Pavir.2KG431000, Pavir.2KG434900, Pavir.2KG436200, Pavir.2KG443200, Pavir.2KG447600, Pavir.2KG448700, Pavir.2KG453700, Pavir.2KG458700, Pavir.2KG462800, Pavir.2KG463100, Pavir.2KG474200, Pavir.2KG474500, Pavir.2KG475400, Pavir.2KG480300, Pavir.2KG482300, Pavir.2KG482500, Pavir.2KG484600, Pavir.2KG485000, Pavir.2KG489200, Pavir.2KG499600, Pavir.2KG500600, Pavir.2KG502400, Pavir.2KG503700, Pavir.2KG505500, Pavir.2KG508300,
Pavir.2KG509000, Pavir.2KG513100, Pavir.2KG513600, Pavir.2KG515900, Pavir.2KG519400, Pavir.2KG521500, Pavir.2KG521800, Pavir.2KG522000, Pavir.2KG528500, Pavir.2KG529100, Pavir.2KG535100, Pavir.2KG536400, Pavir.2KG538000, Pavir.2KG540200, Pavir.2KG540700, Pavir.2KG544300, Pavir.2KG545400, Pavir.2KG546900, Pavir.2KG548100, Pavir.2KG560300, Pavir.2KG565100, Pavir.2KG565200, Pavir.2KG566800, Pavir.2KG568900, Pavir.2KG570700,
Pavir.2KG572100, Pavir.2KG572200, Pavir.2KG573400, Pavir.2KG576600, Pavir.2KG583100, Pavir.2KG584300, Pavir.2KG585600, Pavir.2KG586200, Pavir.2KG586500, Pavir.2KG588300, Pavir.2KG589400, Pavir.2KG589800, Pavir.2KG590100, Pavir.2NG005700, Pavir.2NG005900, Pavir.2NG016100, Pavir.2NG019100, Pavir.2NG020500, Pavir.2NG021900, Pavir.2NG022400, Pavir.2NG023100, Pavir.2NG030700, Pavir.2NG030900, Pavir.2NG031500, Pavir.2NG032100,
Pavir.2NG035100, Pavir.2NG035800, Pavir.2NG039400, Pavir.2NG043100, Pavir.2NG044200, Pavir.2NG048200, Pavir.2NG052600, Pavir.2NG053500, Pavir.2NG056400, Pavir.2NG057500, Pavir.2NG058500, Pavir.2NG058800, Pavir.2NG060200, Pavir.2NG061000, Pavir.2NG065700, Pavir.2NG066100, Pavir.2NG072700, Pavir.2NG079400, Pavir.2NG079500, Pavir.2NG080300, Pavir.2NG082800, Pavir.2NG083200, Pavir.2NG088700, Pavir.2NG090700, Pavir.2NG093400,
Pavir.2NG096700, Pavir.2NG096900, Pavir.2NG103700, Pavir.2NG105000, Pavir.2NG105700, Pavir.2NG105800, Pavir.2NG107200, Pavir.2NG109900, Pavir.2NG116200, Pavir.2NG118200, Pavir.2NG118400, Pavir.2NG119100, Pavir.2NG119200, Pavir.2NG123200, Pavir.2NG124700, Pavir.2NG125700, Pavir.2NG126100, Pavir.2NG133800, Pavir.2NG148400, Pavir.2NG156100, Pavir.2NG156900, Pavir.2NG160100, Pavir.2NG167600, Pavir.2NG169800, Pavir.2NG171700,
Pavir.2NG173700, Pavir.2NG178400, Pavir.2NG178600, Pavir.2NG178700, Pavir.2NG181400, Pavir.2NG182400, Pavir.2NG184800, Pavir.2NG186600, Pavir.2NG191400, Pavir.2NG195200, Pavir.2NG197800, Pavir.2NG198300, Pavir.2NG198500, Pavir.2NG202000, Pavir.2NG205600, Pavir.2NG212500, Pavir.2NG217400, Pavir.2NG218100, Pavir.2NG226300, Pavir.2NG230300, Pavir.2NG230500, Pavir.2NG231500, Pavir.2NG234300, Pavir.2NG235000, Pavir.2NG236200,
Pavir.2NG251000, Pavir.2NG257700, Pavir.2NG257800, Pavir.2NG258300, Pavir.2NG258400, Pavir.2NG259300, Pavir.2NG263400, Pavir.2NG265900, Pavir.2NG271300, Pavir.2NG272400, Pavir.2NG274600, Pavir.2NG275800, Pavir.2NG278200, Pavir.2NG278600, Pavir.2NG278700, Pavir.2NG279800, Pavir.2NG280900, Pavir.2NG281500, Pavir.2NG282000, Pavir.2NG288000, Pavir.2NG288600, Pavir.2NG288700, Pavir.2NG291500, Pavir.2NG292600, Pavir.2NG295000,
Pavir.2NG298300, Pavir.2NG301100, Pavir.2NG303100, Pavir.2NG304900, Pavir.2NG308200, Pavir.2NG309700, Pavir.2NG311800, Pavir.2NG312400, Pavir.2NG313800, Pavir.2NG314100, Pavir.2NG315300, Pavir.2NG317800, Pavir.2NG318100, Pavir.2NG320900, Pavir.2NG324800, Pavir.2NG326100, Pavir.2NG327600, Pavir.2NG327900, Pavir.2NG328000, Pavir.2NG334600, Pavir.2NG341900, Pavir.2NG342600, Pavir.2NG343300, Pavir.2NG346400, Pavir.2NG347800,
Pavir.2NG348600, Pavir.2NG348700, Pavir.2NG348900, Pavir.2NG355600, Pavir.2NG355800, Pavir.2NG356000, Pavir.2NG356900, Pavir.2NG364600, Pavir.2NG367700, Pavir.2NG376300, Pavir.2NG378200, Pavir.2NG380100, Pavir.2NG381500, Pavir.2NG384000, Pavir.2NG388200, Pavir.2NG388800, Pavir.2NG389200, Pavir.2NG392900, Pavir.2NG395500, Pavir.2NG395700, Pavir.2NG397300, Pavir.2NG398500, Pavir.2NG399300, Pavir.2NG400200, Pavir.2NG403600,
Pavir.2NG432600, Pavir.2NG433800, Pavir.2NG437700, Pavir.2NG439000, Pavir.2NG440800, Pavir.2NG441800, Pavir.2NG451000, Pavir.2NG451800, Pavir.2NG452000, Pavir.2NG452400, Pavir.2NG452600, Pavir.2NG456500, Pavir.2NG457700, Pavir.2NG461900, Pavir.2NG464200, Pavir.2NG465900, Pavir.2NG476200, Pavir.2NG477300, Pavir.2NG477900, Pavir.2NG478200, Pavir.2NG487300, Pavir.2NG487900, Pavir.2NG491500, Pavir.2NG498300, Pavir.2NG498400,
Pavir.2NG500100, Pavir.2NG500200, Pavir.2NG501500, Pavir.2NG501900, Pavir.2NG502900, Pavir.2NG504600, Pavir.2NG505100, Pavir.2NG505500, Pavir.2NG509500, Pavir.2NG514700, Pavir.2NG518600, Pavir.2NG518700, Pavir.2NG519000, Pavir.2NG524700, Pavir.2NG529500, Pavir.2NG529600, Pavir.2NG533100, Pavir.2NG533800, Pavir.2NG536700, Pavir.2NG537500, Pavir.2NG544100, Pavir.2NG547200, Pavir.2NG547400, Pavir.2NG549400, Pavir.2NG551100,
Pavir.2NG561100, Pavir.2NG561800, Pavir.2NG563500, Pavir.2NG571700, Pavir.2NG574100, Pavir.2NG584400, Pavir.2NG585600, Pavir.2NG587100, Pavir.2NG592100, Pavir.2NG598900, Pavir.2NG599600, Pavir.2NG599800, Pavir.2NG606900, Pavir.2NG608000, Pavir.2NG611200, Pavir.2NG612400, Pavir.2NG613300, Pavir.2NG615400, Pavir.2NG616600, Pavir.2NG617000, Pavir.2NG618400, Pavir.2NG622700, Pavir.2NG623400, Pavir.2NG626600, Pavir.2NG626900,
Pavir.2NG628100, Pavir.2NG632000, Pavir.2NG634800, Pavir.2NG637200, Pavir.2NG637500, Pavir.2NG639200, Pavir.2NG643800, Pavir.2NG646800, Pavir.2NG651000, Pavir.3KG002500, Pavir.3KG011900, Pavir.3KG012000, Pavir.3KG018100, Pavir.3KG019000, Pavir.3KG024100, Pavir.3KG024800, Pavir.3KG025200, Pavir.3KG025300, Pavir.3KG036800, Pavir.3KG037400, Pavir.3KG042300, Pavir.3KG042500, Pavir.3KG044600, Pavir.3KG047600, Pavir.3KG051300,
Pavir.3KG051700, Pavir.3KG053100, Pavir.3KG060200, Pavir.3KG061500, Pavir.3KG062300, Pavir.3KG062400, Pavir.3KG062900, Pavir.3KG065900, Pavir.3KG068800, Pavir.3KG071900, Pavir.3KG073500, Pavir.3KG074400, Pavir.3KG076500, Pavir.3KG079400, Pavir.3KG080200, Pavir.3KG083200, Pavir.3KG088300, Pavir.3KG091700, Pavir.3KG094400, Pavir.3KG096900, Pavir.3KG097500, Pavir.3KG097700, Pavir.3KG106500, Pavir.3KG107800, Pavir.3KG112300,
Pavir.3KG114900, Pavir.3KG117300, Pavir.3KG119600, Pavir.3KG124600, Pavir.3KG128000, Pavir.3KG130000, Pavir.3KG135800, Pavir.3KG138600, Pavir.3KG141800, Pavir.3KG142000, Pavir.3KG143200, Pavir.3KG145300, Pavir.3KG145400, Pavir.3KG145900, Pavir.3KG146600, Pavir.3KG148200, Pavir.3KG148600, Pavir.3KG150200, Pavir.3KG154400, Pavir.3KG154500, Pavir.3KG154800, Pavir.3KG156000, Pavir.3KG156300, Pavir.3KG156400, Pavir.3KG158800,
Pavir.3KG160900, Pavir.3KG164400, Pavir.3KG166700, Pavir.3KG171500, Pavir.3KG173300, Pavir.3KG175300, Pavir.3KG179500, Pavir.3KG179800, Pavir.3KG181300, Pavir.3KG181400, Pavir.3KG184800, Pavir.3KG185800, Pavir.3KG188300, Pavir.3KG189100, Pavir.3KG190000, Pavir.3KG190500, Pavir.3KG194400, Pavir.3KG195000, Pavir.3KG200200, Pavir.3KG205200, Pavir.3KG206500, Pavir.3KG209900, Pavir.3KG217800, Pavir.3KG219400, Pavir.3KG219500,
Pavir.3KG224800, Pavir.3KG225000, Pavir.3KG230000, Pavir.3KG230600, Pavir.3KG235200, Pavir.3KG238600, Pavir.3KG252100, Pavir.3KG257700, Pavir.3KG259800, Pavir.3KG263800, Pavir.3KG266400, Pavir.3KG267100, Pavir.3KG271000, Pavir.3KG272000, Pavir.3KG272200, Pavir.3KG276800, Pavir.3KG277100, Pavir.3KG280100, Pavir.3KG280900, Pavir.3KG281400, Pavir.3KG285900, Pavir.3KG288400, Pavir.3KG289100, Pavir.3KG290900, Pavir.3KG299400,
Pavir.3KG300800, Pavir.3KG303500, Pavir.3KG304900, Pavir.3KG306500, Pavir.3KG307000, Pavir.3KG307400, Pavir.3KG322200, Pavir.3KG324200, Pavir.3KG324300, Pavir.3KG325800, Pavir.3KG328400, Pavir.3KG328700, Pavir.3KG329400, Pavir.3KG335200, Pavir.3KG336200, Pavir.3KG336900, Pavir.3KG351400, Pavir.3KG351500, Pavir.3KG363800, Pavir.3KG365500, Pavir.3KG365800, Pavir.3KG367700, Pavir.3KG370700, Pavir.3KG371400, Pavir.3KG372600,
Pavir.3KG375000, Pavir.3KG375800, Pavir.3KG375900, Pavir.3KG378700, Pavir.3KG379400, Pavir.3KG381700, Pavir.3KG382200, Pavir.3KG382300, Pavir.3KG383800, Pavir.3KG384200, Pavir.3KG392600, Pavir.3KG395100, Pavir.3KG400400, Pavir.3KG402900, Pavir.3KG411700, Pavir.3KG416800, Pavir.3KG417800, Pavir.3KG419700, Pavir.3KG420400, Pavir.3KG421700, Pavir.3KG421800, Pavir.3KG425400, Pavir.3KG426900, Pavir.3KG427200, Pavir.3KG427800,
Pavir.3KG432400, Pavir.3KG435200, Pavir.3KG439200, Pavir.3KG452100, Pavir.3KG454400, Pavir.3KG456600, Pavir.3KG459200, Pavir.3KG461200, Pavir.3KG463300, Pavir.3KG467700, Pavir.3KG469500, Pavir.3KG471500, Pavir.3KG472500, Pavir.3KG472600, Pavir.3KG475600, Pavir.3KG478200, Pavir.3KG478600, Pavir.3KG482200, Pavir.3KG483900, Pavir.3KG486200, Pavir.3KG489100, Pavir.3KG490900, Pavir.3KG491000, Pavir.3KG491100, Pavir.3KG492700,
Pavir.3KG498500, Pavir.3KG499600, Pavir.3KG503300, Pavir.3KG506500, Pavir.3KG507300, Pavir.3KG508300, Pavir.3KG511800, Pavir.3KG515200, Pavir.3KG518600, Pavir.3KG520700, Pavir.3KG523400, Pavir.3KG527400, Pavir.3KG531400, Pavir.3KG534900, Pavir.3KG535700, Pavir.3KG538300, Pavir.3KG546600, Pavir.3KG548000, Pavir.3KG550300, Pavir.3KG551800, Pavir.3KG552300, Pavir.3KG552700, Pavir.3KG552800, Pavir.3KG554600, Pavir.3KG557000,
Pavir.3KG558900, Pavir.3KG559300, Pavir.3KG560700, Pavir.3KG561300, Pavir.3KG561800, Pavir.3KG561900, Pavir.3KG563500, Pavir.3KG565600, Pavir.3KG570700, Pavir.3NG001500, Pavir.3NG005700, Pavir.3NG007400, Pavir.3NG009600, Pavir.3NG010300, Pavir.3NG011500, Pavir.3NG012800, Pavir.3NG014900, Pavir.3NG015000, Pavir.3NG021200, Pavir.3NG025200, Pavir.3NG025500, Pavir.3NG029300, Pavir.3NG029700, Pavir.3NG029800, Pavir.3NG031300,
Pavir.3NG031400, Pavir.3NG034600, Pavir.3NG036900, Pavir.3NG038500, Pavir.3NG039500, Pavir.3NG039700, Pavir.3NG040100, Pavir.3NG040600, Pavir.3NG040900, Pavir.3NG041500, Pavir.3NG042300, Pavir.3NG043700, Pavir.3NG044900, Pavir.3NG045300, Pavir.3NG045400, Pavir.3NG050200, Pavir.3NG050400, Pavir.3NG053800, Pavir.3NG056900, Pavir.3NG057200, Pavir.3NG058600, Pavir.3NG059800, Pavir.3NG066700, Pavir.3NG067700, Pavir.3NG070400,
Pavir.3NG071600, Pavir.3NG073200, Pavir.3NG074000, Pavir.3NG075900, Pavir.3NG079400, Pavir.3NG082300, Pavir.3NG089400, Pavir.3NG090200, Pavir.3NG092700, Pavir.3NG093800, Pavir.3NG094200, Pavir.3NG096500, Pavir.3NG101000, Pavir.3NG103400, Pavir.3NG105800, Pavir.3NG107800, Pavir.3NG108800, Pavir.3NG112700, Pavir.3NG114500, Pavir.3NG117300, Pavir.3NG118900, Pavir.3NG119500, Pavir.3NG120100, Pavir.3NG122700, Pavir.3NG122900,
Pavir.3NG126400, Pavir.3NG133000, Pavir.3NG133100, Pavir.3NG134400, Pavir.3NG134700, Pavir.3NG138000, Pavir.3NG140200, Pavir.3NG140300, Pavir.3NG140400, Pavir.3NG140700, Pavir.3NG140800, Pavir.3NG142300, Pavir.3NG142400, Pavir.3NG143400, Pavir.3NG144300, Pavir.3NG167900, Pavir.3NG170500, Pavir.3NG171500, Pavir.3NG173100, Pavir.3NG173200, Pavir.3NG173600, Pavir.3NG175400, Pavir.3NG177200, Pavir.3NG177300, Pavir.3NG178600,
Pavir.3NG184800, Pavir.3NG186900, Pavir.3NG192700, Pavir.3NG193500, Pavir.3NG198300, Pavir.3NG199500, Pavir.3NG201200, Pavir.3NG202200, Pavir.3NG202400, Pavir.3NG206900, Pavir.3NG207000, Pavir.3NG214700, Pavir.3NG215000, Pavir.3NG218000, Pavir.3NG218200, Pavir.3NG220300, Pavir.3NG222400, Pavir.3NG223100, Pavir.3NG224200, Pavir.3NG231600, Pavir.3NG231700, Pavir.3NG234200, Pavir.3NG240700, Pavir.3NG243500, Pavir.3NG243800,
Pavir.3NG245100, Pavir.3NG246700, Pavir.3NG247600, Pavir.3NG248100, Pavir.3NG248200, Pavir.3NG250400, Pavir.3NG254700, Pavir.3NG257300, Pavir.3NG258000, Pavir.3NG260500, Pavir.3NG260600, Pavir.3NG260800, Pavir.3NG263000, Pavir.3NG264100, Pavir.3NG264600, Pavir.3NG265600, Pavir.3NG266500, Pavir.3NG267000, Pavir.3NG267300, Pavir.3NG269600, Pavir.3NG273500, Pavir.3NG274500, Pavir.3NG277500, Pavir.3NG278600, Pavir.3NG282000
